Organism: Dichanthelium oligosanthes
Source: PlantRegMap
Method: promoter scan with the factor's binding motif, no further support

Genes with the motif in their promoter (1053):
Do000041.1, Do000097.1, Do000098.1, Do000100.1, Do000131.1, Do000187.1, Do000217.1, Do000225.1, Do000246.1, Do000257.1, Do000281.1, Do000293.1, Do000308.1, Do000332.1, Do000342.1, Do000419.1, Do000435.1, Do000447.1, Do000455.1, Do000478.1, Do000499.1, Do000502.1, Do000507.1, Do000509.1, Do000574.1,
Do000708.1, Do000740.1, Do000759.1, Do000803.1, Do000808.1, Do000817.1, Do000840.1, Do000857.1, Do000867.1, Do000891.1, Do000944.1, Do000957.1, Do000973.1, Do000999.1, Do001017.1, Do001050.1, Do001126.1, Do001174.1, Do001185.1, Do001276.1, Do001278.1, Do001384.1, Do001406.1, Do001439.1, Do001497.1,
Do001504.1, Do001515.1, Do001566.1, Do001663.1, Do001691.1, Do001741.1, Do001752.1, Do001804.1, Do001828.1, Do001946.1, Do001953.1, Do001969.1, Do001979.1, Do002017.1, Do002022.1, Do002027.1, Do002074.1, Do002088.1, Do002135.1, Do002139.1, Do002156.1, Do002159.1, Do002199.1, Do002325.1, Do002342.1,
Do002370.1, Do002399.1, Do002412.1, Do002413.1, Do002416.1, Do002433.1, Do002443.1, Do002507.1, Do002548.1, Do002588.1, Do002637.1, Do002663.1, Do002675.1, Do002712.1, Do002731.1, Do002732.1, Do002772.1, Do002778.1, Do002893.1, Do002902.1, Do002908.1, Do002910.1, Do002946.1, Do002956.1, Do002963.1,
Do002981.1, Do003013.1, Do003143.1, Do003240.1, Do003241.1, Do003244.1, Do003245.1, Do003260.1, Do003282.1, Do003296.1, Do003349.1, Do003400.1, Do003405.1, Do003417.1, Do003425.1, Do003467.1, Do003495.1, Do003565.1, Do003604.1, Do003611.1, Do003643.1, Do003669.1, Do003744.1, Do003754.1, Do003765.1,
Do003770.1, Do003773.1, Do003776.1, Do003913.1, Do003949.1, Do003974.1, Do003989.1, Do004017.1, Do004045.1, Do004073.1, Do004095.1, Do004144.1, Do004199.1, Do004212.1, Do004213.1, Do004261.1, Do004296.1, Do004313.1, Do004317.1, Do004345.1, Do004394.1, Do004457.1, Do004513.1, Do004517.1, Do004568.1,
Do004582.1, Do004660.1, Do004678.1, Do004695.1, Do004743.1, Do004792.1, Do004809.1, Do004828.1, Do004848.1, Do004874.1, Do004894.1, Do004898.1, Do004916.1, Do004924.1, Do004934.1, Do004935.1, Do004979.1, Do004980.1, Do005011.1, Do005039.1, Do005042.1, Do005087.1, Do005146.1, Do005190.1, Do005192.1,
Do005212.1, Do005317.1, Do005403.1, Do005434.1, Do005513.1, Do005552.1, Do005567.1, Do005600.1, Do005609.1, Do005633.1, Do005653.1, Do005678.1, Do005702.1, Do005714.1, Do005723.1, Do005796.1, Do005832.1, Do005841.1, Do005904.1, Do006020.1, Do006024.1, Do006044.1, Do006057.1, Do006059.1, Do006073.1,
Do006076.1, Do006088.1, Do006101.1, Do006106.1, Do006107.1, Do006170.1, Do006180.1, Do006222.1, Do006294.1, Do006299.1, Do006333.1, Do006345.1, Do006351.1, Do006363.1, Do006420.1, Do006454.1, Do006517.1, Do006522.1, Do006561.1, Do006564.1, Do006647.1, Do006691.1, Do006692.1, Do006717.1, Do006776.1,
Do006777.1, Do006798.1, Do006815.1, Do006822.1, Do006825.1, Do006842.1, Do006864.1, Do006922.1, Do006931.1, Do006943.1, Do007059.1, Do007061.1, Do007072.1, Do007079.1, Do007237.1, Do007241.1, Do007245.1, Do007297.1, Do007303.1, Do007319.1, Do007322.1, Do007346.1, Do007354.1, Do007360.1, Do007367.1,
Do007426.1, Do007452.1, Do007474.1, Do007477.1, Do007482.1, Do007516.1, Do007551.1, Do007586.1, Do007611.1, Do007632.1, Do007699.1, Do007730.1, Do007792.1, Do007796.1, Do007804.1, Do007823.1, Do007824.1, Do007842.1, Do007849.1, Do007866.1, Do007875.1, Do007951.1, Do008022.1, Do008035.1, Do008039.1,
Do008050.1, Do008126.1, Do008147.1, Do008272.1, Do008318.1, Do008322.1, Do008339.1, Do008341.1, Do008352.1, Do008358.1, Do008375.1, Do008385.1, Do008403.1, Do008405.1, Do008410.1, Do008415.1, Do008418.1, Do008472.1, Do008507.1, Do008569.1, Do008575.1, Do008588.1, Do008639.1, Do008647.1, Do008676.1,
Do008713.1, Do008714.1, Do008717.1, Do008776.1, Do008790.1, Do008802.1, Do008812.1, Do008881.1, Do008885.1, Do008890.1, Do008915.1, Do008970.1, Do009002.1, Do009009.1, Do009016.1, Do009066.1, Do009108.1, Do009113.1, Do009117.1, Do009190.1, Do009193.1, Do009215.1, Do009296.1, Do009310.1, Do009373.1,
Do009397.1, Do009404.1, Do009413.1, Do009472.1, Do009508.1, Do009519.1, Do009540.1, Do009558.1, Do009623.1, Do009641.1, Do009683.1, Do009691.1, Do009711.1, Do009729.1, Do009768.1, Do009784.1, Do009785.1, Do009860.1, Do009891.1, Do009904.1, Do009962.1, Do009966.1, Do009998.1, Do010017.1, Do010079.1,
Do010091.1, Do010110.1, Do010115.1, Do010121.1, Do010127.1, Do010136.1, Do010147.1, Do010160.1, Do010191.1, Do010196.1, Do010207.1, Do010213.1, Do010235.1, Do010237.1, Do010302.1, Do010304.1, Do010315.1, Do010370.1, Do010425.1, Do010438.1, Do010449.1, Do010451.1, Do010452.1, Do010468.1, Do010498.1,
Do010542.1, Do010546.1, Do010561.1, Do010596.1, Do010598.1, Do010616.1, Do010617.1, Do010625.1, Do010633.1, Do010676.1, Do010692.1, Do010756.1, Do010845.1, Do010906.1, Do010937.1, Do010961.1, Do011019.1, Do011026.1, Do011045.1, Do011079.1, Do011088.1, Do011173.1, Do011204.1, Do011231.1, Do011275.1,
Do011329.1, Do011342.1, Do011375.1, Do011395.1, Do011440.1, Do011444.1, Do011476.1, Do011501.1, Do011503.1, Do011525.1, Do011576.1, Do011655.1, Do011660.1, Do011700.1, Do011728.1, Do011756.1, Do011833.1, Do011840.1, Do011844.1, Do011894.1, Do011898.1, Do011913.1, Do011917.1, Do011925.1, Do012012.1,
Do012139.1, Do012185.1, Do012195.1, Do012200.1, Do012226.1, Do012333.1, Do012347.1, Do012350.1, Do012362.1, Do012374.1, Do012392.1, Do012406.1, Do012427.1, Do012461.1, Do012480.1, Do012497.1, Do012531.1, Do012552.1, Do012576.1, Do012583.1, Do012641.1, Do012710.1, Do012766.1, Do012817.1, Do012821.1,
Do012853.1, Do012858.1, Do012886.1, Do012906.1, Do012916.1, Do012941.1, Do012957.1, Do012962.1, Do013006.1, Do013102.1, Do013240.1, Do013270.1, Do013331.1, Do013409.1, Do013410.1, Do013445.1, Do013450.1, Do013500.1, Do013565.1, Do013620.1, Do013634.1, Do013650.1, Do013709.1, Do013752.1, Do013813.1,
Do013824.1, Do013841.1, Do013843.1, Do013866.1, Do013918.1, Do013991.1, Do014015.1, Do014017.1, Do014082.1, Do014094.1, Do014096.1, Do014129.1, Do014145.1, Do014169.1, Do014180.1, Do014202.1, Do014215.1, Do014216.1, Do014223.1, Do014235.1, Do014244.1, Do014254.1, Do014286.1, Do014290.1, Do014311.1,
Do014431.1, Do014447.1, Do014461.1, Do014496.1, Do014500.1, Do014512.1, Do014513.1, Do014537.1, Do014697.1, Do014704.1, Do014738.1, Do014746.1, Do014757.1, Do014773.1, Do014796.1, Do014870.1, Do014907.1, Do014968.1, Do015002.1, Do015014.1, Do015015.1, Do015016.1, Do015026.1, Do015111.1, Do015133.1,
Do015141.1, Do015190.1, Do015225.1, Do015307.1, Do015310.1, Do015328.1, Do015349.1, Do015376.1, Do015412.1, Do015418.1, Do015442.1, Do015455.1, Do015478.1, Do015506.1, Do015513.1, Do015527.1, Do015540.1, Do015562.1, Do015594.1, Do015598.1, Do015599.1, Do015618.1, Do015643.1, Do015686.1, Do015748.1,
Do015791.1, Do015820.1, Do015829.1, Do015893.1, Do015897.1, Do015918.1, Do015951.1, Do015978.1, Do016072.1, Do016102.1, Do016126.1, Do016146.1, Do016174.1, Do016184.1, Do016259.1, Do016269.1, Do016327.1, Do016329.1, Do016425.1, Do016478.1, Do016519.1, Do016533.1, Do016550.1, Do016552.1, Do016558.1,
Do016581.1, Do016604.1, Do016615.1, Do016664.1, Do016673.1, Do016709.1, Do016742.1, Do016760.1, Do016780.1, Do016786.1, Do016817.1, Do016864.1, Do016888.1, Do016896.1, Do016929.1, Do016968.1, Do017001.1, Do017003.1, Do017033.1, Do017044.1, Do017052.1, Do017089.1, Do017114.1, Do017123.1, Do017154.1,
Do017178.1, Do017204.1, Do017259.1, Do017273.1, Do017279.1, Do017298.1, Do017299.1, Do017303.1, Do017351.1, Do017374.1, Do017380.1, Do017393.1, Do017440.1, Do017455.1, Do017470.1, Do017556.1, Do017586.1, Do017640.1, Do017662.1, Do017672.1, Do017730.1, Do017772.1, Do017794.1, Do017828.1, Do017835.1,
Do017849.1, Do017878.1, Do017902.1, Do017903.1, Do017921.1, Do017967.1, Do017968.1, Do017984.1, Do017993.1, Do018011.1, Do018045.1, Do018066.1, Do018113.1, Do018166.1, Do018205.1, Do018243.1, Do018376.1, Do018449.1, Do018462.1, Do018470.1, Do018494.1, Do018513.1, Do018543.1, Do018718.1, Do018771.1,
Do018773.1, Do018813.1, Do018825.1, Do018828.1, Do018851.1, Do018881.1, Do018912.1, Do018925.1, Do018959.1, Do019000.1, Do019099.1, Do019106.1, Do019123.1, Do019159.1, Do019161.1, Do019185.1, Do019280.1, Do019303.1, Do019318.1, Do019446.1, Do019450.1, Do019481.1, Do019514.1, Do019570.1, Do019581.1,
Do019601.1, Do019609.1, Do019621.1, Do019663.1, Do019708.1, Do019769.1, Do019799.1, Do019804.1, Do019815.1, Do019869.1, Do019883.1, Do019886.1, Do019956.1, Do019991.1, Do019995.1, Do020040.1, Do020072.1, Do020127.1, Do020149.1, Do020151.1, Do020173.1, Do020182.1, Do020208.1, Do020223.1, Do020260.1,
Do020268.1, Do020308.1, Do020311.1, Do020313.1, Do020315.1, Do020354.1, Do020366.1, Do020380.1, Do020446.1, Do020457.1, Do020462.1, Do020508.1, Do020529.1, Do020578.1, Do020587.1, Do020602.1, Do020624.1, Do020656.1, Do020664.1, Do020684.1, Do020756.1, Do020759.1, Do020775.1, Do020940.1, Do020953.1,
Do020956.1, Do020964.1, Do021012.1, Do021042.1, Do021052.1, Do021053.1, Do021060.1, Do021106.1, Do021114.1, Do021135.1, Do021180.1, Do021225.1, Do021253.1, Do021276.1, Do021296.1, Do021299.1, Do021302.1, Do021307.1, Do021336.1, Do021340.1, Do021348.1, Do021359.1, Do021366.1, Do021402.1, Do021421.1,
Do021452.1, Do021458.1, Do021472.1, Do021565.1, Do021581.1, Do021608.1, Do021620.1, Do021646.1, Do021649.1, Do021683.1, Do021687.1, Do021703.1, Do021729.1, Do021742.1, Do021752.1, Do021839.1, Do021853.1, Do021869.1, Do021884.1, Do021901.1, Do021912.1, Do021914.1, Do021925.1, Do021953.1, Do021982.1,
Do021987.1, Do021999.1, Do022067.1, Do022079.1, Do022102.1, Do022135.1, Do022140.1, Do022160.1, Do022234.1, Do022235.1, Do022259.1, Do022291.1, Do022298.1, Do022321.1, Do022346.1, Do022368.1, Do022391.1, Do022426.1, Do022439.1, Do022452.1, Do022463.1, Do022464.1, Do022485.1, Do022502.1, Do022513.1,
Do022528.1, Do022576.1, Do022608.1, Do022695.1, Do022741.1, Do022751.1, Do022799.1, Do022806.1, Do022874.1, Do022876.1, Do022895.1, Do022906.1, Do022910.1, Do022918.1, Do023010.1, Do023047.1, Do023055.1, Do023110.1, Do023120.1, Do023135.1, Do023202.1, Do023222.1, Do023223.1, Do023330.1, Do023366.1,
Do023388.1, Do023421.1, Do023432.1, Do023440.1, Do023453.1, Do023454.1, Do023465.1, Do023530.1, Do023539.1, Do023554.1, Do023588.1, Do023597.1, Do023639.1, Do023715.1, Do023735.1, Do023779.1, Do023784.1, Do023870.1, Do024018.1, Do024052.1, Do024074.1, Do024092.1, Do024110.1, Do024148.1, Do024153.1,
Do024161.1, Do024165.1, Do024208.1, Do024217.1, Do024278.1, Do024326.1, Do024398.1, Do024481.1, Do024496.1, Do024523.1, Do024531.1, Do024559.1, Do024572.1, Do024576.1, Do024759.1, Do024768.1, Do024806.1, Do024908.1, Do024933.1, Do024962.1, Do024966.1, Do024974.1, Do025008.1, Do025087.1, Do025095.1,
Do025133.1, Do025180.1, Do025206.1, Do025225.1, Do025271.1, Do025289.1, Do025304.1, Do025307.1, Do025323.1, Do025404.1, Do025437.1, Do025494.1, Do025501.1, Do025512.1, Do025519.1, Do025618.1, Do025633.1, Do025642.1, Do025670.1, Do025672.1, Do025692.1, Do025752.1, Do025757.1, Do025784.1, Do025786.1,
Do025788.1, Do025817.1, Do025847.1, Do025851.1, Do025861.1, Do025897.1, Do025950.1, Do025977.1, Do025997.1, Do026012.1, Do026019.1, Do026024.1, Do026026.1, Do026029.1, Do026068.1, Do026092.1, Do026099.1, Do026118.1, Do026122.1, Do026132.1, Do026145.1, Do026169.1, Do026177.1, Do026205.1, Do026287.1,
Do026351.1, Do026369.1, Do026404.1, Do026418.1, Do026489.1, Do026514.1, Do026518.1, Do026591.1, Do026609.1, Do026636.1, Do026659.1, Do026727.1, Do026782.1, Do026803.1, Do026812.1, Do026870.1, Do026871.1, Do026887.1, Do026924.1, Do026938.1, Do026952.1, Do026983.1, Do026998.1, Do027024.1, Do027046.1,
Do027067.1, Do027096.1, Do027109.1, Do027154.1, Do027197.1, Do027285.1, Do027305.1, Do027325.1, Do027333.1, Do027345.1, Do027352.1, Do027376.1, Do027379.1, Do027418.1, Do027435.1, Do027458.1, Do027510.1, Do027525.1, Do027527.1, Do027551.1, Do027589.1, Do027590.1, Do027628.1, Do027629.1, Do027637.1,
Do027724.1, Do027740.1, Do027852.1, Do027892.1, Do027894.1, Do027949.1, Do027984.1, Do028046.1, Do028050.1, Do028088.1, Do028142.1, Do028165.1, Do028184.1, Do028214.1, Do028225.1, Do028268.1, Do028280.1, Do028285.1, Do028311.1, Do028316.1, Do028329.1, Do028330.1, Do028445.1, Do028458.1, Do028501.1,
Do028513.1, Do028607.1, Do028671.1, Do028682.1, Do028692.1, Do028702.1, Do028725.1, Do028789.1, Do028822.1, Do028866.1, Do028933.1, Do029057.1, Do029058.1, Do029065.1, Do029072.1, Do029074.1, Do029152.1, Do029179.1, Do029192.1, Do029193.1, Do029232.1, Do029267.1, Do029272.1, Do029333.1, Do029384.1,
Do029396.1, Do029487.1, Do029488.1, Do029503.1, Do029508.1, Do029532.1, Do029624.1, Do029640.1, Do029725.1, Do029729.1, Do029736.1, Do029748.1, Do029756.1, Do029765.1, Do029776.1, Do029851.1, Do029853.1, Do029857.1, Do029862.1, Do029872.1, Do029970.1, Do029984.1, Do029985.1, Do030012.1, Do030018.1,
Do030022.1, Do030046.1, Do030058.1

Regulon: Do013590.1 targets
